Carbohydrate-active enzymes of one genome, by CAZy family (locus or protein name [GenBank protein]).
Glycoside Hydrolases (GH) in 102 proteins; GlycosylTransferases (GT) in 50 proteins; Polysaccharide Lyases (PL) in 7 proteins; Carbohydrate Esterases (CE) in 6 proteins; Auxiliary Activitys (AA) in 1 proteins; Carbohydrate-Binding Modules (CBM) in 24 proteins

GH1 (10): AM394_02320 [ARB20145.1]; AM394_13475 [ARB22158.1]; AM394_04485 [ARB20532.1]; AM394_12845 [ARB22039.1]; AM394_08490 [ARB21252.1]; AM394_11885 [ARB21861.1]; AM394_27005 [ARB24620.1]; AM394_11800 [ARB21844.1]; AM394_09940 [ARB21511.1]; AM394_25155 [ARB24281.1]
GH2 (4): AM394_01830 (LacZ) [ARB20066.1]; AM394_02650 (LacZ) [ARB20200.1]; AM394_14360 [ARB22322.1]; AM394_03960 (LacZ) [ARB20436.1]
GH3 (5): AM394_08450 [ARB21244.1]; AM394_02265 [ARB20136.1]; AM394_06055 [ARB20813.1]; AM394_29210 [ARB25583.1]; AM394_30190 [ARB25197.1]
GH4 (7): AM394_17285 [ARB22859.1]; AM394_30035 [ARB25169.1]; AM394_20800 [ARB23480.1]; AM394_28305 [ARB24849.1]; AM394_07685 [ARB21101.1]; AM394_30410 [ARB25237.1]; AM394_17660 [ARB22928.1]
GH5+CBM35 (1): AM394_11890 [ARB21862.1]
GH8 (2): AM394_16535 [ARB22717.1]; AM394_16595 [ARB22728.1]
GH13 (6): AM394_04760 [ARB20582.1]; AM394_20810 [ARB23482.1]; AM394_04730 [ARB20576.1]; AM394_16835 [ARB22773.1]; AM394_01365 [ARB19992.1]; AM394_06970 [ARB20981.1]
GH13+CBM20 (1): AM394_21085 [ARB23531.1]
GH18 (1): AM394_29815 [ARB25128.1]
GH18+CBM5 (2): AM394_22165 [ARB23726.1]; AM394_25680 [ARB24381.1]
GH19 (2): AM394_11075 [ARB21717.1]; AM394_10015 [ARB21526.1]
GH19+CBM73 (1): AM394_23235 [ARB23929.1]
GH23 (5): AM394_06075 (EmtA) [ARB20816.1]; AM394_22020 [ARB23699.1]; AM394_10535 [ARB21623.1]; AM394_13855 [ARB22228.1]; AM394_19865 [ARB23311.1]
GH23+CBM50+CBM50 (1): AM394_23380 [ARB23949.1]
GH24 (4): AM394_29610 [ARB25090.1]; AM394_16470 [ARB22706.1]; AM394_27265 [ARB24667.1]; AM394_06690 [ARB20932.1]
GH28 (2): AM394_25050 [ARB24262.1]; AM394_09960 [ARB21515.1]
GH31 (2): AM394_17335 [ARB22869.1]; AM394_27030 [ARB24625.1]
GH32 (4): AM394_25410 [ARB24329.1]; AM394_18410 [ARB23062.1]; AM394_12935 [ARB25439.1]; AM394_25180 [ARB24285.1]
GH33 (1): AM394_03805 [ARB20407.1]
GH36 (2): AM394_18315 [ARB23048.1]; AM394_14710 [ARB22383.1]
GH37 (2): AM394_06070 (TreA) [ARB20815.1]; AM394_16460 (TreF) [ARB22704.1]
GH39 (1): AM394_08040 [ARB21168.1]
GH42 (2): AM394_20615 [ARB23446.1]; AM394_24635 [ARB24185.1]
GH43 (1): AM394_22730 [ARB23836.1]
GH43+CBM91 (3): AM394_30595 [ARB25271.1]; AM394_14465 [ARB22340.1]; AM394_13985 [ARB22252.1]
GH53 (1): AM394_24630 [ARB24184.1]
GH77 (1): AM394_15935 [ARB22605.1]
GH78 (1): AM394_00860 [ARB19898.1]
GH88 (1): AM394_28200 [ARB24828.1]
GH91 (1): AM394_18415 [ARB23063.1]
GH102 (1): AM394_12475 [ARB21972.1]
GH103 (1): AM394_11715 [ARB21827.1]
GH105 (2): AM394_06580 [ARB20911.1]; AM394_09970 [ARB21517.1]
GH108 (2): AM394_22155 [ARB23724.1]; AM394_30815 [ARB25310.1]
GH127 (1): AM394_16910 [ARB22787.1]
GH172 (1): AM394_25405 [ARB24328.1]
GH186 (2): AM394_28975 (MdoG) [ARB24970.1]; AM394_00555 (MdoD) [ARB19838.1]
GHnc (8): AM394_16825 [ARB22771.1]; AM394_02005 [ARB20094.1]; AM394_30875 [ARB25603.1]; AM394_06735 [ARB20941.1]; AM394_01970 [ARB20088.1]; AM394_07250 [ARB21030.1]; AM394_05060 [ARB20632.1]; AM394_29155 [ARB25003.1]
GT2 (12): AM394_28980 [ARB24971.1]; AM394_16550 (BcsA) [ARB22720.1]; AM394_07055 [ARB20998.1]; AM394_23540 [ARB23977.1]; AM394_16250 [ARB22663.1]; AM394_07965 [ARB21155.1]; AM394_16615 [ARB22732.1]; AM394_08030 [ARB21166.1]; AM394_17095 [ARB22824.1]; AM394_07955 [ARB21153.1]; AM394_17025 [ARB22810.1]; AM394_17105 [ARB22826.1]
GT4 (9): AM394_07960 [ARB21154.1]; AM394_17085 [ARB22822.1]; AM394_28125 [ARB24818.1]; AM394_23530 [ARB23975.1]; AM394_08050 [ARB21170.1]; AM394_08035 [ARB21167.1]; AM394_23535 [ARB23976.1]; AM394_08055 [ARB21171.1]; AM394_17090 [ARB22823.1]
GT4+GT2 (1): AM394_20155 [ARB23366.1]
GT5 (1): AM394_15980 [ARB22614.1]
GT9 (5): AM394_17080 [ARB22821.1]; AM394_29760 [ARB25118.1]; AM394_17045 [ARB22814.1]; AM394_17050 [ARB22815.1]; AM394_17070 [ARB22819.1]
GT19 (1): AM394_23210 [ARB23925.1]
GT20 (1): AM394_06600 [ARB20915.1]
GT26 (1): AM394_18915 [ARB23151.1]
GT28 (1): AM394_22630 [ARB23816.1]
GT30 (1): AM394_17100 [ARB22825.1]
GT35 (2): AM394_15940 [ARB22606.1]; AM394_15975 [ARB22613.1]
GT51 (4): AM394_23040 [ARB23893.1]; AM394_10355 [ARB21591.1]; AM394_15900 [ARB22599.1]; AM394_15050 [ARB22446.1]
GT56 (1): AM394_18905 [ARB23149.1]
GT73 (1): AM394_17055 [ARB22816.1]
GT83 (1): AM394_16235 [ARB22660.1]
GT111+GT8 (1): AM394_07975 [ARB21157.1]
GT119 (2): AM394_22625 [ARB23815.1]; AM394_25980 [ARB24436.1]
GT120 (1): AM394_18910 [ARB23150.1]
GT121 (2): AM394_17060 [ARB22817.1]; AM394_10310 [ARB21583.1]
PL2 (1): AM394_28645 [ARB24911.1]
PL9 (1): AM394_17935 [ARB22979.1]
PL17 (1): AM394_06220 [ARB20841.1]
PL22 (2): AM394_12970 [ARB22063.1]; AM394_12925 [ARB22055.1]
PL38 (2): AM394_06215 [ARB20840.1]; AM394_06190 [ARB25380.1]
CE4 (1): AM394_28585 [ARB24900.1]
CE8 (2): AM394_26700 [ARB24564.1]; AM394_00695 [ARB19865.1]
CE9 (2): AM394_26150 [ARB24462.1]; AM394_14695 [ARB22380.1]
CE11 (1): AM394_22660 [ARB23822.1]
AA10+CBM73 (1): AM394_20840 [ARB23487.1]
CBM4 (1): AM394_02270 (fragment) [ARB20137.1]
CBM34+GH13 (2): AM394_24165 [ARB24093.1]; AM394_21045 [ARB23523.1]
CBM41+CBM48+GH13 (1): AM394_23025 [ARB23890.1]
CBM48+GH13 (4): AM394_01360 [ARB19991.1]; AM394_01370 [ARB19993.1]; AM394_15990 [ARB22616.1]; AM394_15995 [ARB22617.1]
CBM50 (4): AM394_03025 [ARB20263.1]; AM394_12175 (NlpD) [ARB21916.1]; AM394_06490 [ARB20893.1]; AM394_13365 [ARB22137.1]
CBM69 (1): AM394_21075 [ARB23529.1]

The entry described above is Klebsiella oxytoca AR_0147.